Organism: Vaccinium macrocarpon
Source: MapMan bin assignment (PLAZA 5.0)

Genes assigned to this bin (14):
vmacro02891, vmacro03435, vmacro03923, vmacro04103, vmacro06030, vmacro06085, vmacro08929, vmacro09976, vmacro11250, vmacro12652, vmacro13098, vmacro19053, vmacro20570, vmacro21364

MapMan bin: Protein modification > phosphorylation > CAMK protein kinase superfamily > SNF1-related protein kinase (SnRK3)
Identifier: 18.4.5.3
Parent bin: Protein modification > phosphorylation > CAMK protein kinase superfamily
